One subsystem of EMBL GEMs Microvirgula aerodenitrificans DSM 15089, a genome-scale metabolic model of Microvirgula aerodenitrificans DSM 15089: 38 reactions and 37 genes.
The model file names no subsystems; reactions are grouped by the subsystem or pathway that their identifiers have in BiGG, VMH, KEGG or MetaCyc, so a group may be only a fragment of its pathway.

- Arsenate + 2 Reduced glutathione => Arsenite + Oxidized glutathione + H2O in the cytosol. Arsenate reductase (EC 1.20.4.1), encoded by WP_028499295.1.
- Calcium [cytosol] + Sodium [periplasm] <=> Sodium [cytosol] + Calcium [periplasm]. Calcium / sodium antiporter (1:1), encoded by WP_028499459.1.
- H+ [cytosol] + 2 Chloride [periplasm] => 2 Chloride [cytosol] + H+ [periplasm]. Chloride transport out via proton antiport (2:1) (periplasm), encoded by WP_084300268.1.
- Co2+ [cytosol] + H+ [periplasm] => H+ [cytosol] + Co2+ [periplasm]. Cobalt (Co+2) transport out via proton antiport (periplasm), encoded by WP_028499245.1.
- 4 Cu+ + 4 H+ + O2 => 4 Cu2+ + 2 H2O in the periplasm. Cuprous Oxidase (Cu+1) (EC 1.16.3), encoded by WP_051528624.1.
- Cu2+ [periplasm] => Cu2+ [cytosol]. Copper transport in via permease (no H+), no gene assigned.
- Hydrogen cyanide + Thiosulfate => H+ + Sulfite + Thiocyanate in the periplasm. Cyanide sulfurtransferase (periplasmic) (EC 2.8.1.1), encoded by WP_028499796.1.
- Reduced FMN + Isethionic acid + O2 => FMN + Glycolaldehyde + H+ + H2O + Sulfite in the cytosol. FMNH2-dependent monooxygenase (EC 1.14.14.5), encoded by WP_028499537.1.
- Reduced FMN + Methanesulfonate + O2 => Formaldehyde + FMN + H+ + H2O + Sulfite in the cytosol. FMNH2-dependent monooxygenase (methanesulfonate) (EC 1.14.14.5), encoded by WP_028499537.1.
- Ethanesulfonate + Reduced FMN + O2 => Acetaldehyde + FMN + H+ + H2O + Sulfite in the cytosol. FMNH2-dependent monooxygenase (ethanesulfonate), encoded by WP_028499537.1.
- Butanesulfonate + Reduced FMN + O2 => Butanal + FMN + H+ + H2O + Sulfite in the cytosol. FMNH2-dependent monooxygenase (butanesulfonate) (EC 1.14.14.5), encoded by WP_028499537.1.
- Reduced FMN + O2 + Sulfoacetate => FMN + Glyoxylate + H+ + H2O + Sulfite in the cytosol. FMNH2-dependent monooxygenase (sulfoacetate), encoded by WP_028499537.1.
- ATP [cytosol] + H2O [cytosol] + Fe2+ [periplasm] => ADP [cytosol] + Fe2+ [cytosol] + H+ [cytosol] + Phosphate [cytosol]. Iron (II) transport via ABC system (periplasm), encoded by WP_036386974.1.
- Enterochelin [periplasm] + H+ [periplasm] => H+ [cytosol] + Enterochelin [extracellular space]. Enterochelin transport (secretion periplasm), encoded by WP_028498016.1 or WP_084299781.1.
- 4 Fe2+ + 4 H+ + O2 => 4 Fe3+ + 2 H2O in the periplasm. Ferroxidase (EC 1.16.3.1), encoded by WP_051528624.1.
- ATP [cytosol] + H2O [cytosol] + Fe3+ [periplasm] => ADP [cytosol] + Fe3+ [cytosol] + H+ [cytosol] + Phosphate [cytosol]. Iron (III) transport via ABC system (periplasm to cytoplasm) (EC 3.6.3.30), encoded by WP_028500054.1 and WP_051528824.1 and WP_051529001.1.
- ATP [cytosol] + H2O [cytosol] + Magnesium [periplasm] => ADP [cytosol] + H+ [cytosol] + Magnesium [cytosol] + Phosphate [cytosol]. Magnesium (Mg+2) ABC transporter (ubtake, periplasm) (EC 3.6.3.2), encoded by WP_028497603.1 or WP_028499728.1 or WP_051528713.1 or WP_051529101.1.
- Mn2+ [cytosol] + H+ [periplasm] => H+ [cytosol] + Mn2+ [periplasm]. Manganese (Mn+2) transport out via proton antiport (periplasm), encoded by WP_028499245.1.
- ATP [cytosol] + H2O [cytosol] + Molybdate [periplasm] => ADP [cytosol] + H+ [cytosol] + Molybdate [cytosol] + Phosphate [cytosol]. Molybdate transport via ABC system (periplasm) (EC 3.6.3.29), encoded by WP_028498604.1 and WP_028498605.1 and WP_028498606.1 and WP_036386100.1.
- Sodium [cytosol] + H+ [periplasm] => H+ [cytosol] + Sodium [periplasm]. Sodium transport out via proton antiport (cytoplasm to periplasm), encoded by WP_028500142.1 or WP_036385639.1 or WP_084300277.1.
- Ammonium [periplasm] <=> Ammonium [cytosol]. Ammonia reversible transport (periplasm), encoded by WP_028499597.1 (can also be spontaneous).
- Nitrite [cytosol] + Nitrate [periplasm] => Nitrate [cytosol] + Nitrite [periplasm]. Nitrate transport in via nitrite antiport (periplasm), encoded by WP_028500118.1.
- O2 [periplasm] <=> O2 [cytosol]. O2 transport via diffusion (periplasm), spontaneous (no gene).
- H+ [periplasm] + Phosphate [periplasm] <=> H+ [cytosol] + Phosphate [cytosol]. Phosphate reversible transport via symport (periplasm), encoded by WP_028499055.1.
- ATP [cytosol] + H2O [cytosol] + Phosphate [periplasm] => ADP [cytosol] + H+ [cytosol] + 2 Phosphate [cytosol]. Phosphate transport via ABC system (uptake, periplasm) (EC 3.6.3.27), encoded by WP_028498016.1 and WP_028498017.1 and WP_028498018.1 and WP_036385077.1.
- ATP [cytosol] + H2O [cytosol] + Salmochelin-S4-Fe-III [periplasm] => ADP [cytosol] + H+ [cytosol] + Phosphate [cytosol] + Salmochelin-S4-Fe-III [cytosol]. Salmochelin S4 Fe III transport via ABC system periplasm, no gene assigned.
- FADH2 + 2 Salmochelin-S4-Fe-III => FAD + 2 Fe2+ + 2 H+ + 2 Salmochelin-S4 in the cytosol. Salmochelin S4 Fe III reduction Fe III unloading, no gene assigned.
- H+ [periplasm] + Salmochelin-S4 [periplasm] => H+ [cytosol] + Salmochelin-S4 [extracellular space]. Salmochelin S4 transport secretion periplasm, no gene assigned.
- ATP [cytosol] + H2O [cytosol] + Sulfate [periplasm] => ADP [cytosol] + H+ [cytosol] + Phosphate [cytosol] + Sulfate [cytosol]. Sulfate transport via ABC system (periplasm) (EC 3.6.3.25), encoded by WP_028498604.1 and WP_028498605.1 and WP_028498606.1 and WP_036386100.1.
- ATP [cytosol] + H2O [cytosol] + Thiosulfate [periplasm] => ADP [cytosol] + H+ [cytosol] + Phosphate [cytosol] + Thiosulfate [cytosol]. Thiosulfate transport via ABC system (periplasm) (EC 3.6.3.25), encoded by WP_028498604.1 and WP_028498605.1 and WP_028498606.1 and WP_036386100.1.
- Zinc [cytosol] + H+ [periplasm] => H+ [cytosol] + Zinc [periplasm]. Zinc (Zn+2) transport out via proton antiport (periplasm), encoded by WP_028499245.1.
- Cadmium [cytosol] + H+ [periplasm] => H+ [cytosol] + Cadmium [periplasm]. Cadmium (Cd+2) transport out via proton antiport (periplasm), encoded by WP_028499245.1.
- Cadmium [periplasm] => Cadmium [cytosol]. Cadmium (+2) transport in via permease (no H+), no gene assigned.
- ATP [cytosol] + H2O [cytosol] + Potassium [periplasm] => ADP [cytosol] + H+ [cytosol] + Potassium [cytosol] + Phosphate [cytosol]. Potassium ABC transporter (periplasm) (EC 3.6.3.12), encoded by WP_028497795.1 and WP_036384713.1 and WP_084299743.1.
- Potassium [cytosol] + H+ [periplasm] => H+ [cytosol] + Potassium [periplasm]. Potassium transport out via proton antiport (periplasm), encoded by WP_028500541.1 or WP_036385639.1.
- H+ [periplasm] + Potassium [periplasm] => H+ [cytosol] + Potassium [cytosol]. Potassium transport in via proton symport (periplasm), encoded by WP_028499740.1 or WP_036386094.1 or (WP_028499740.1 and WP_028499741.1).
- Nickel [cytosol] + H+ [periplasm] => H+ [cytosol] + Nickel [periplasm]. Nickle (Ni+2) transport out via proton antiport (periplasm), encoded by WP_028499245.1.
- ATP [cytosol] + H2O [cytosol] + Nickel [periplasm] => ADP [cytosol] + H+ [cytosol] + Nickel [cytosol] + Phosphate [cytosol]. Nickel transport via ABC system (uptake, periplasm) (EC 3.6.3.24), encoded by WP_028499728.1.

Genes: WP_028499295.1, WP_028499459.1, WP_028499245.1, WP_084300268.1, WP_051528624.1, WP_028499796.1, WP_028499537.1, WP_036386974.1, WP_028500054.1, WP_051528824.1, WP_051529001.1, WP_028498016.1, WP_084299781.1, WP_028497795.1, WP_036384713.1, WP_084299743.1, WP_028499740.1, WP_036386094.1, WP_028499741.1, WP_028500541.1, WP_036385639.1, WP_028497603.1, WP_028499728.1, WP_051528713.1, WP_051529101.1, WP_028498604.1, WP_028498605.1, WP_028498606.1, WP_036386100.1, WP_028500142.1, WP_084300277.1, WP_028499597.1, WP_028500118.1, WP_028499055.1, WP_028498017.1, WP_028498018.1, WP_036385077.1

Subsystem: Inorganic Ion Transport and Metabolism